Lactobacillus hammesii DSM 16381 (Tjmoutinho/Lactobacillus): Reactions with no subsystem (part 2 of 2)
Organism: Levilactobacillus hammesii DSM 16381
299 reactions and 200 genes.

- H2O + N-Methylhexanamide <=> Methanamine + Hexanoate in the cytosol. N-Methylhexanamide amidohydrolase (EC 3.5.1.39), encoded by 1423753_._3_._peg_._247.
- alpha-D-Hexose 1-phosphate <=> alpha-D-Hexose 6-phosphate in the cytosol. alpha-D-Hexose 1-phosphate 1,6-phosphomutase (EC 5.4.2.2), encoded by 1423753_._3_._peg_._1376 or 1423753_._3_._peg_._1987.
- Acetyl-CoA + Maltose => CoA + Acetyl-maltose in the cytosol. Acetyl-CoA:maltose O-acetyltransferase (EC 2.3.1.79), encoded by 1423753_._3_._peg_._1373 or 1423753_._3_._peg_._696 or 1423753_._3_._peg_._702 or 1423753_._3_._peg_._890.
- H2O + Ala-Leu => L-Alanine + L-Leucine in the cytosol. aminopeptidase (EC 3.4.13.18), encoded by (1423753_._3_._peg_._1211 or 1423753_._3_._peg_._1380) or 1423753_._3_._peg_._1611.
- 24 CDPglycerol + Diglucosyl-1,2 diisotetradecanoylglycerol <=> 24 CMP + 24 H+ + Isotetradecanoyllipoteichoic acid (n=24), linked, unsubstituted in the cytosol. isotetradecanoyl-lipoteichoic acid synthesis (n=24), linked, unsubstituted (EC 2.7.8.12), encoded by 1423753_._3_._peg_._1745 or 1423753_._3_._peg_._1875.
- 24 ATP + 24 D-Alanine + Isotetradecanoyllipoteichoic acid (n=24), linked, unsubstituted => 24 PPi + 24 AMP + 48 H+ + Isotetradecanoyllipoteichoic acid (n=24), linked, D-alanine substituted in the cytosol. isotetradecanoyl-lipoteichoic acid synthesis (n=24), unlinked, D-alanine substituted, encoded by 1423753_._3_._peg_._1781.
- 24 UDP-glucose + Isotetradecanoyllipoteichoic acid (n=24), linked, unsubstituted <=> 24 UDP + Isotetradecanoyllipoteichoic acid (n=24), linked, glucose substituted in the cytosol. isotetradecanoyl-lipoteichoic acid synthesis (n=24), linked, glucose substituted (EC 2.4.1.52), encoded by 1423753_._3_._peg_._178 or 1423753_._3_._peg_._179 or 1423753_._3_._peg_._180 or 1423753_._3_._peg_._369.
- H2O + 3',5'-Cyclic nucleotide <=> Nucleoside 5'-phosphate in the cytosol. 3',5'-Cyclic-nucleotide 5'-nucleotidohydrolase (EC 3.1.4.17), encoded by 1423753_._3_._peg_._2015.
- NAD + Secondary alcohol <=> NADH + H+ + Ketone in the cytosol. Secondary_alcohol:NAD+ oxidoreductase (EC 1.1.1.1), encoded by 1423753_._3_._peg_._1010 or 1423753_._3_._peg_._1205 or 1423753_._3_._peg_._1451 or 1423753_._3_._peg_._1648 or 1423753_._3_._peg_._1959 or 1423753_._3_._peg_._2059.
- => Protein biosynthesis in the cytosol. Protein biosynthesis, encoded by (1423753_._3_._peg_._1630 or 1423753_._3_._peg_._2411) and 1423753_._3_._peg_._1044 and 1423753_._3_._peg_._129 and 1423753_._3_._peg_._1565 and 1423753_._3_._peg_._1569 and 1423753_._3_._peg_._1585 and 1423753_._3_._peg_._1593 and 1423753_._3_._peg_._1612 and 1423753_._3_._peg_._1614 and 1423753_._3_._peg_._162 and 1423753_._3_._peg_._1638 and 1423753_._3_._peg_._1639 and 1423753_._3_._peg_._1659 and 1423753_._3_._peg_._1670 and 1423753_._3_._peg_._1671 and 1423753_._3_._peg_._1674 and 1423753_._3_._peg_._1706 and 1423753_._3_._peg_._1742 and 1423753_._3_._peg_._1750 and 1423753_._3_._peg_._1751 and 1423753_._3_._peg_._1810 and 1423753_._3_._peg_._203 and 1423753_._3_._peg_._2260 and 1423753_._3_._peg_._2261 and 1423753_._3_._peg_._2276 and 1423753_._3_._peg_._2283 and 1423753_._3_._peg_._2316 and 1423753_._3_._peg_._234 and 1423753_._3_._peg_._2351 and 1423753_._3_._peg_._2404 and 1423753_._3_._peg_._2405 and 1423753_._3_._peg_._2415 and 1423753_._3_._peg_._2416 and 1423753_._3_._peg_._2691 and 1423753_._3_._peg_._2702 and 1423753_._3_._peg_._272 and 1423753_._3_._peg_._294 and 1423753_._3_._peg_._296 and 1423753_._3_._peg_._343 and 1423753_._3_._peg_._45 and 1423753_._3_._peg_._62 and 1423753_._3_._peg_._64 and 1423753_._3_._peg_._732 and 1423753_._3_._peg_._739 and 1423753_._3_._peg_._740 and 1423753_._3_._peg_._743 and 1423753_._3_._peg_._744 and 1423753_._3_._peg_._745 and 1423753_._3_._peg_._746 and 1423753_._3_._peg_._747 and 1423753_._3_._peg_._748 and 1423753_._3_._peg_._749 and 1423753_._3_._peg_._750 and 1423753_._3_._peg_._751 and 1423753_._3_._peg_._752 and 1423753_._3_._peg_._753 and 1423753_._3_._peg_._754 and 1423753_._3_._peg_._755 and 1423753_._3_._peg_._756 and 1423753_._3_._peg_._757 and 1423753_._3_._peg_._758 and 1423753_._3_._peg_._759 and 1423753_._3_._peg_._760 and 1423753_._3_._peg_._761 and 1423753_._3_._peg_._762 and 1423753_._3_._peg_._766 and 1423753_._3_._peg_._767 and 1423753_._3_._peg_._768 and 1423753_._3_._peg_._770 and 1423753_._3_._peg_._775 and 1423753_._3_._peg_._776 and 1423753_._3_._peg_._813 and 1423753_._3_._peg_._814 and 1423753_._3_._peg_._815.
- H2O + GM2 <=> Neu5Ac + GA2 in the cytosol. rxn06752 (EC 3.2.1.18), encoded by 1423753_._3_._peg_._1342.
- Neu5Ac + LacCer <=> H2O + GM3 in the cytosol. rxn06394 (EC 3.2.1.18), encoded by 1423753_._3_._peg_._1342.
- H2O + GT1b <=> Neu5Ac + GD1b in the cytosol. rxn03467 (EC 3.2.1.18), encoded by 1423753_._3_._peg_._1342.
- Neu5Ac + GM1 <=> H2O + GD1a in the cytosol. rxn06760 (EC 3.2.1.18), encoded by 1423753_._3_._peg_._1342.
- CMP-N-acetylneuraminate + GD1a <=> CMP + H+ + GT1b in the cytosol. rxn03185 (EC 2.4.99.8), encoded by 1423753_._3_._peg_._1604.
- CMP-N-acetylneuraminate + GM1 <=> CMP + H+ + GD1b in the cytosol. rxn06759 (EC 2.4.99.8), encoded by 1423753_._3_._peg_._1604.
- ATP + 1,2-Diisohexadecanoyl-sn-glycerol <=> ADP + 1,2-diisohexadecanoyl-sn-glycerol 3-phosphate in the cytosol. isohexadecanoyl-Diacylglycerol kinase (EC 2.7.1.107), encoded by 1423753_._3_._peg_._1733.
- CTP + 1,2-diisohexadecanoyl-sn-glycerol 3-phosphate <=> PPi + H+ + CDP-1,2-diisohexadecanoylglycerol in the cytosol. isohexadecanoyl-phosphatidate cytidylyltransferase (EC 2.7.7.41), encoded by 1423753_._3_._peg_._1804.
- H2O + 2-Acyl-sn-glycero-3-phosphoglycerol tetradec-7-enoyl => H+ + Glycerophosphoglycerol + tetradecenoate in the cytosol. Lysophospholipase L2 (2-acylglycerophosphoglycerol, n-C14:1) (EC 3.1.1.5), encoded by 1423753_._3_._peg_._2063.
- UDP-glucosamine <=> UDP-galactosamine in the cytosol. UDPglucosamine 4-epimerase (EC 5.1.3.16), encoded by 1423753_._3_._peg_._1400.
- ATP + Phycite <=> ADP + D-Erythritol 4-phosphate in the cytosol. ATP:erythritol 4-phosphotransferase (EC 2.7.1.27), encoded by 1423753_._3_._peg_._2105 or 1423753_._3_._peg_._463.
- H2O + 5-Hydroxyisourate => CO2 + H+ + (R)-Allantoin in the cytosol. rxn04132, no gene assigned.
- L-Lactate + Menaquinone 8 => Pyruvate + Menaquinol 8 in the cytosol. L-Lactate dehydrogenase (menaquinone) (EC 1.1.2.3), encoded by 1423753_._3_._peg_._2344 or 1423753_._3_._peg_._309.
- ATP + Viomycin <=> ADP + H+ + O-Phosphoviomycin in the cytosol. ATP:viomycin O-phosphotransferase (EC 2.7.1.103), encoded by 1423753_._3_._peg_._1733.
- ATP + 1,2-Dianteisopentadecanoyl-sn-glycerol <=> ADP + 1,2-dianteisopentadecanoyl-sn-glycerol 3-phosphate in the cytosol. anteisopentadecanoyl-Diacylglycerol kinase (EC 2.7.1.107), encoded by 1423753_._3_._peg_._1733.
- CTP + 1,2-dianteisopentadecanoyl-sn-glycerol 3-phosphate <=> PPi + H+ + CDP-1,2-dianteisopentadecanoylglycerol in the cytosol. anteisopentadecanoyl-phosphatidate cytidylyltransferase (EC 2.7.7.41), encoded by 1423753_._3_._peg_._1804.
- Phosphate + Trehalose 6-phosphate <=> D-glucose-6-phosphate + beta-D-Glucose 1-phosphate in the cytosol. trehalose 6-phosphate:phosphate b-D-glucosyltransferase (EC 2.4.1.216), encoded by 1423753_._3_._peg_._1988.
- H2O + Se-Adenosylselenohomocysteine <=> Adenosine + Selenohomocysteine in the cytosol. Se-Adenosylselenohomocysteine hydrolase (EC 3.3.1.1), encoded by 1423753_._3_._peg_._2193.
- 24 CDPglycerol + Diglucosyl-1,2 dianteisopentadecanoylglycerol <=> 24 CMP + 24 H+ + Anteisopentadecanoyllipoteichoic acid (n=24), linked, unsubstituted in the cytosol. anteisopentadecanoyl-lipoteichoic acid synthesis (n=24), linked, unsubstituted (EC 2.7.8.12), encoded by 1423753_._3_._peg_._1745 or 1423753_._3_._peg_._1875.
- 24 UDP-glucose + Anteisopentadecanoyllipoteichoic acid (n=24), linked, unsubstituted <=> 24 UDP + Anteisopentadecanoyllipoteichoic acid (n=24), linked, glucose substituted in the cytosol. anteisopentadecanoyl-lipoteichoic acid synthesis (n=24), linked, glucose substituted (EC 2.4.1.52), encoded by 1423753_._3_._peg_._178 or 1423753_._3_._peg_._179 or 1423753_._3_._peg_._180 or 1423753_._3_._peg_._369.
- 24 ATP + 24 D-Alanine + Anteisopentadecanoyllipoteichoic acid (n=24), linked, unsubstituted => 24 PPi + 24 AMP + 47 H+ + Anteisopentadecanoyllipoteichoic acid (n=24), linked, D-alanine substituted in the cytosol. anteisopentadecanoyl-lipoteichoic acid synthesis (n=24), unlinked, D-alanine substituted, encoded by 1423753_._3_._peg_._1781.
- H2O + 2-Acyl-sn-glycero-3-phosphoethanolamine tetradec-7-enoyl => H+ + Glycerophosphoethanolamine + tetradecenoate in the cytosol. Lysophospholipase L2 (2-acylglycerophosphoethanolamine, n-C14:1) (EC 3.1.1.5), encoded by 1423753_._3_._peg_._2063.
- ATP + Protein histidine <=> ADP + H+ + Protein N-pros-phosphohistidine in the cytosol. ATP:protein-L-histidine N(pi)-phosphotransferase (EC 2.7.13.1), encoded by 1423753_._3_._peg_._1535 or 1423753_._3_._peg_._608.
- CMP-N-acetylneuraminate + GM2 <=> CMP + H+ + GD2 in the cytosol. rxn06750 (EC 2.4.99.8), encoded by 1423753_._3_._peg_._1604.
- Isopentenyldiphosphate + pendp => PPi + H+ + all-trans-Hexaprenyl diphosphate in the cytosol. PPTT (EC 2.5.1.-, 2.5.1.33), encoded by 1423753_._3_._peg_._806.
- Isopentenyldiphosphate + all-trans-Hexaprenyl diphosphate => PPi + H+ + all-trans-Heptaprenyl diphosphate in the cytosol. trans-hexaprenyltranstransferase (EC 2.5.1.-, 2.5.1.30), encoded by 1423753_._3_._peg_._806.
- Isopentenyldiphosphate + all-trans-Heptaprenyl diphosphate => PPi + H+ + Farnesylfarnesylgeraniol in the cytosol. rxn12008 (EC 2.5.1.-), no gene assigned.
- Protein serine <=> [Protein]-D-serine in the cytosol. [Protein]-L-serine epimerase (EC 5.1.1.16), encoded by 1423753_._3_._peg_._225.
- ADP + ribose-5-phosphate <=> Phosphate + ADPribose in the cytosol. ADP:D-ribose-5-phosphate adenylyltransferase (EC 2.7.7.35), encoded by 1423753_._3_._peg_._150.
- 24 CDPglycerol + Diglucosyl-1,2 diisopentadecanoylglycerol <=> 24 CMP + 24 H+ + Isopentadecanoyllipoteichoic acid (n=24), linked, unsubstituted in the cytosol. isopentadecanoyl-lipoteichoic acid synthesis (n=24), linked, unsubstituted (EC 2.7.8.12), encoded by 1423753_._3_._peg_._1745 or 1423753_._3_._peg_._1875.
- 24 UDP-glucose + Isopentadecanoyllipoteichoic acid (n=24), linked, unsubstituted <=> 24 UDP + Isopentadecanoyllipoteichoic acid (n=24), linked, glucose substituted in the cytosol. isopentadecanoyl-lipoteichoic acid synthesis (n=24), linked, glucose substituted (EC 2.4.1.52), encoded by 1423753_._3_._peg_._178 or 1423753_._3_._peg_._179 or 1423753_._3_._peg_._180 or 1423753_._3_._peg_._369.
- 24 ATP + 24 D-Alanine + Isopentadecanoyllipoteichoic acid (n=24), linked, unsubstituted => 24 PPi + 24 AMP + 48 H+ + Isopentadecanoyllipoteichoic acid (n=24), linked, D-alanine substituted in the cytosol. isopentadecanoyl-lipoteichoic acid synthesis (n=24), unlinked, D-alanine substituted, encoded by 1423753_._3_._peg_._1781.
- CMP-N-acetylneuraminate + alpha-N-Acetylneuraminyl-2,3-beta-D-galactosyl-R <=> CMP + H+ + alpha-N-Acetylneuraminyl-2,8-alpha-N-acetylneuraminyl-2,3-beta-D- galactosyl-R in the cytosol. CMP-N-acetylneuraminate:alpha-N-acetylneuraminyl-2,3-beta-D-galactoside alpha-2,8-N-acetylneuraminyltransferase (EC 2.4.99.8), encoded by 1423753_._3_._peg_._1604.
- H2O + H+ + L-2-Lysophosphatidylethanolamine => Glycerophosphoethanolamine + ocdca in the cytosol. Lysophospholipase L1 (2-acylglycerophosphoethanolamine, n-C18:0) (periplasm) (EC 3.1.1.5), encoded by 1423753_._3_._peg_._2063.
- 3-Lysolecithin <=> 2-Lysolecithin in the cytosol. Lysolecithin 2,3-acylmutase (EC 5.4.1.1), encoded by 1423753_._3_._peg_._2535.
- NADP + CoA + GSH <=> NADPH + CoA-glutathione in the cytosol. CoA,glutathione:NADP+ oxidoreductase (disulfide-forming) (EC 1.8.1.10), encoded by 1423753_._3_._peg_._880.
- NAD + 3-Hydroxyisobutyrate <=> NADH + H+ + 3-Oxo-2-methylpropanoate in the cytosol. 3-Hydroxy-2-methylpropanoate:NAD+ oxidoreductase (EC 1.1.1.31), encoded by 1423753_._3_._peg_._2430.
- NAD + Dihydrolipoamide <=> NADH + H+ + Lipoamide in the cytosol. Dihydrolipoamide:NAD+ oxidoreductase (EC 1.8.1.4), encoded by 1423753_._3_._peg_._310.
- H2O + 2-tetradec-7-enoyl-sn-glycerol 3-phosphate => 2 H+ + Glycerol-3-phosphate + tetradecenoate in the cytosol. Lysophospholipase L2 (2-acylglycerophosphotidate, n-C14:1) (EC 3.1.1.5), encoded by 1423753_._3_._peg_._2063.
- ATP + 1,2-Diacyl-sn-glycerol didodecanoyl <=> ADP + 1,2-didodecanoyl-sn-glycerol 3-phosphate in the cytosol. diacylglycerol kinase (n-C12:0) (EC 2.7.1.107), encoded by 1423753_._3_._peg_._1733.
- CTP + 1,2-didodecanoyl-sn-glycerol 3-phosphate <=> PPi + H+ + CDP-1,2-didodecanoylglycerol in the cytosol. CDP-diacylglycerol synthetase (n-C12:0) (EC 2.7.7.41), encoded by 1423753_._3_._peg_._1804.
- 24 CDPglycerol + Diglucosyl-1,2 dimyristoylglycerol <=> 24 CMP + 24 H+ + Myristoyllipoteichoic acid (n=24), linked, unsubstituted in the cytosol. myristoyl-lipoteichoic acid synthesis (n=24), linked, unsubstituted (EC 2.7.8.12), encoded by 1423753_._3_._peg_._1745 or 1423753_._3_._peg_._1875.
- 24 ATP + 24 D-Alanine + Myristoyllipoteichoic acid (n=24), linked, unsubstituted => 24 PPi + 24 AMP + 50 H+ + Myristoyllipoteichoic acid (n=24), linked, D-alanine substituted in the cytosol. myristoyl-lipoteichoic acid synthesis (n=24), unlinked, D-alanine substituted, encoded by 1423753_._3_._peg_._1781.
- 24 UDP-glucose + Myristoyllipoteichoic acid (n=24), linked, unsubstituted <=> 24 UDP + Myristoyllipoteichoic acid (n=24), linked, glucose substituted in the cytosol. myristoyl-lipoteichoic acid synthesis (n=24), linked, glucose substituted (EC 2.4.1.52), encoded by 1423753_._3_._peg_._178 or 1423753_._3_._peg_._179 or 1423753_._3_._peg_._180 or 1423753_._3_._peg_._369.
- ATP + NH3 + Undecaprenyl-diphospho-N-acetylmuramoyl--N-acetylglucosamine-L-ala-D-glu-meso-2-6-diaminopimeloyl-D-ala-D-ala => ADP + Phosphate + H+ + Undecaprenyl-diphospho-N-acetylmuramoyl-(N-acetylglucosamine)-L-alanyl-D-glutaminyl-meso-2,6-diaminopimeloyl-D-alanyl-D-alanine in the cytosol. Undecaprenyl-diphospho-N-acetylmuramoyl-(N-acetylglucosamine)- (EC 6.3.1.2), encoded by 1423753_._3_._peg_._1620.
- 45 CDPglycerol + N-Acetyl-beta-D-mannosaminyl-1,4-N-acetyl-D- glucosaminyldiphosphoundecaprenol <=> 45 CMP + 45 H+ + Prenol-45n teichoic acid in the cytosol. CDP-glycerol:poly(glycerophosphate) glycerophosphotransferase (EC 2.7.8.12), encoded by (1423753_._3_._peg_._1745 or 1423753_._3_._peg_._1875) and 1423753_._3_._peg_._1747.
- 45 UDP-glucose + Prenol-45n teichoic acid <=> 45 UDP + Prenol-45n teichoic acid-glucose substituted in the cytosol. Poly(glycerol-phosphate) alpha-glucosyltransferase (EC 2.4.1.52), encoded by 1423753_._3_._peg_._178 or 1423753_._3_._peg_._179 or 1423753_._3_._peg_._180 or 1423753_._3_._peg_._369.
- 45 ATP + 45 D-Alanine + Prenol-45n teichoic acid => 45 PPi + 45 AMP + 90 H+ + Prenol-45n teichoic acid-alanine substituted in the cytosol. D-alanine-poly(phosphoribitol) ligase (EC 6.1.1.13), encoded by 1423753_._3_._peg_._1781 and 1423753_._3_._peg_._1783 and 1423753_._3_._peg_._1784.
- AMP + Triphosphate <=> ADP + PPi in the cytosol. adenylate kinase (Inorganic triphosphate), encoded by 1423753_._3_._peg_._764.
- H2O + 5-Hydroxyisourate => CO2 + H+ + Allantoin in the cytosol. rxn04133, no gene assigned.
- H2O + Allantoin <=> Allantoate in the cytosol. Allantoin amidohydrolase (EC 3.5.2.5), encoded by 1423753_._3_._peg_._1277.
- 24 CDPglycerol + Diglucosyl-1,2 dipalmitoylglycerol <=> 24 CMP + 24 H+ + Palmitoyllipoteichoic acid (n=24), linked, unsubstituted in the cytosol. palmitoyl-lipoteichoic acid synthesis (n=24), linked, unsubstituted (EC 2.7.8.12), encoded by 1423753_._3_._peg_._1745 or 1423753_._3_._peg_._1875.
- 24 UDP-glucose + Palmitoyllipoteichoic acid (n=24), linked, unsubstituted <=> 24 UDP + Palmitoyllipoteichoic acid (n=24), linked, glucose substituted in the cytosol. palmitoyl-lipoteichoic acid synthesis (n=24), linked, glucose substituted (EC 2.4.1.52), encoded by 1423753_._3_._peg_._178 or 1423753_._3_._peg_._179 or 1423753_._3_._peg_._180 or 1423753_._3_._peg_._369.
- 24 ATP + 24 D-Alanine + Palmitoyllipoteichoic acid (n=24), linked, unsubstituted => 24 PPi + 24 AMP + 48 H+ + Palmitoyllipoteichoic acid (n=24), linked, D-alanine substituted in the cytosol. palmitoyl-lipoteichoic acid synthesis (n=24), unlinked, D-alanine substituted, encoded by 1423753_._3_._peg_._1781.
- H2O2 + trdrd => 2 H2O + trdox in the cytosol. hydrogen peroxide reductase (thioredoxin) (EC 1.11.1.-), encoded by Thioredoxin or Thioredoxin.
- ATP + 1,2-Diisotetradecanoyl-sn-glycerol <=> ADP + 1,2-diisotetradecanoyl-sn-glycerol 3-phosphate in the cytosol. isotetradecanoyl-Diacylglycerol kinase (EC 2.7.1.107), encoded by 1423753_._3_._peg_._1733.
- CTP + 1,2-diisotetradecanoyl-sn-glycerol 3-phosphate <=> PPi + H+ + CDP-1,2-diisotetradecanoylglycerol in the cytosol. isotetradecanoyl-phosphatidate cytidylyltransferase (EC 2.7.7.41), encoded by 1423753_._3_._peg_._1804.
- ATP + 1,2-Diacyl-sn-glycerol ditetradecanoyl <=> ADP + 1,2-ditetradecanoyl-sn-glycerol 3-phosphate in the cytosol. diacylglycerol kinase (n-C14:0) (EC 2.7.1.107), encoded by 1423753_._3_._peg_._1733.
- CTP + 1,2-ditetradecanoyl-sn-glycerol 3-phosphate <=> PPi + H+ + CDP-1,2-ditetradecanoylglycerol in the cytosol. CDP-diacylglycerol synthetase (n-C14:0) (EC 2.7.7.41), encoded by 1423753_._3_._peg_._1804.
- 2-Dehydropantoate <=> Formaldehyde + 3-Methyl-2-oxobutanoate in the cytosol. 2-dehydropantoate formaldehyde-lyase (3-methyl-2-oxobutanoate-forming) (EC 2.1.2.11, 4.1.2.12), encoded by 1423753_._3_._peg_._1112.
- ATP + 1,2-Diacyl-sn-glycerol dihexadec-9-enoyl <=> ADP + 1,2-dihexadec-9-enoyl-sn-glycerol 3-phosphate in the cytosol. diacylglycerol kinase (n-C16:1) (EC 2.7.1.107), encoded by 1423753_._3_._peg_._1733.
- CTP + 1,2-dihexadec-9-enoyl-sn-glycerol 3-phosphate <=> PPi + H+ + CDP-1,2-dihexadec-9-enoylglycerol in the cytosol. CDP-diacylglycerol synthetase (n-C16:1) (EC 2.7.7.41), encoded by 1423753_._3_._peg_._1804.
- O2 + 2 2-Octaprenylphenol => 2 2-Octaprenyl-6-hydroxyphenol in the cytosol. 2-octaprenylphenol hydroxylase, no gene assigned.
- 2 H2O + 2 Tiglyl-CoA => O2 + 2 2-Methylbutyryl-CoA in the cytosol. (S)-2-methylbutanoyl-CoA:oxygen 2,3-oxidoreductase (EC 1.3.99.2), no gene assigned.
- 2-Methylbutyryl-CoA + ACP => CoA + H+ + 2-methylbutyryl-ACP in the cytosol. 2-methylbutanoyl-CoA:[acyl-carrier-protein] transferase (EC 2.3.1.0), no gene assigned.
- Malonyl-acyl-carrierprotein- + 2-methylbutyryl-ACP => CO2 + ACP + 4-methyl-3-oxo-hexanoyl-ACP in the cytosol. 4-methyl-3-oxo-hexanoyl-ACP:malonyl-[acyl-carrier-protein] C-acyltransferase (decarboxylating) (EC 2.3.1.0), no gene assigned.
- 8 H2O + 16 NADP + 7 CO2 + 7 ACP + Octadecanoyl-ACP => 16 NADPH + 15 H+ + Acetoacetyl-ACP + 7 Malonyl-acyl-carrierprotein- in the cytosol. Fatty acid biosynthesis (n-C18:0), no gene assigned.
- Malonyl-acyl-carrierprotein- + 5-methyl-hexanoyl-ACP => CO2 + ACP + 7-methyl-3-oxo-octanoyl-ACP in the cytosol. 5-methyl-hexanoyl-ACP:malonyl-[acyl-carrier-protein] C-acyltransferase (decarboxylating) (EC 2.3.1.0), no gene assigned.
- Isovaleryl-CoA + ACP => CoA + H+ + isovaleryl-ACP in the cytosol. 3-methylbutanoyl-CoA:[acyl-carrier-protein] transferase (EC 2.3.1.0), no gene assigned.
- Malonyl-acyl-carrierprotein- + isovaleryl-ACP => CO2 + ACP + 5-methyl-3-oxo-hexanoyl-ACP in the cytosol. 3-methylbutanoyl-ACP:malonyl-[acyl-carrier-protein] C-acyltransferase (decarboxylating) (EC 2.3.1.0), no gene assigned.
- NADPH + H+ + 5-methyl-3-oxo-hexanoyl-ACP => NADP + 5-methyl-3-hydroxy-hexanoyl-ACP in the cytosol. 5-methyl-3-oxo-hexanoyl-ACP:NADP+ oxidoreductase (EC 1.1.1.0), no gene assigned.
- 5-methyl-3-hydroxy-hexanoyl-ACP => H2O + 5-methyl-trans-hex-2-enoyl-ACP in the cytosol. 5-methyl-3-hydroxy-hexanoyl-ACP hydro-lyase (EC 4.2.1.0), no gene assigned.
- NADPH + H+ + 5-methyl-trans-hex-2-enoyl-ACP => NADP + 5-methyl-hexanoyl-ACP in the cytosol. 5-methyl-trans-hex-2-enoyl-ACP:NADP+ oxidoreductase (A-specific) (EC 1.3.1.0), no gene assigned.
- NADPH + H+ + 7-methyl-3-oxo-octanoyl-ACP => NADP + 7-methyl-3-hydroxy-octanoyl-ACP in the cytosol. 7-methyl-3-oxo-octanoyl-ACP:NADP+ oxidoreductase (EC 1.1.1.0), no gene assigned.
- 7-methyl-3-hydroxy-octanoyl-ACP => H2O + 7-methyl-trans-oct-2-enoyl-ACP in the cytosol. 7-methyl-3-hydroxy-octanoyl-ACP hydro-lyase (EC 4.2.1.0), no gene assigned.
- NADPH + H+ + 7-methyl-trans-oct-2-enoyl-ACP => NADP + 7-methyl-octanoyl-ACP in the cytosol. 7-methyl-trans-oct-2-enoyl-ACP:NADP+ oxidoreductase (A-specific) (EC 1.3.1.0), no gene assigned.
- Malonyl-acyl-carrierprotein- + 7-methyl-octanoyl-ACP => CO2 + ACP + 9-methyl-3-oxo-decanoyl-ACP in the cytosol. 7-methyl-octanoyl-ACP:malonyl-[acyl-carrier-protein] C-acyltransferase (decarboxylating) (EC 2.3.1.0), no gene assigned.
- NADPH + H+ + 9-methyl-3-oxo-decanoyl-ACP => NADP + 9-methyl-3-hydroxy-decanoyl-ACP in the cytosol. 9-methyl-3-oxo-decanoyl-ACP:NADP+ oxidoreductase (EC 1.1.1.0), no gene assigned.
- 9-methyl-3-hydroxy-decanoyl-ACP => H2O + 9-methyl-trans-dec-2-enoyl-ACP in the cytosol. 9-methyl-3-hydroxy-decanoyl-ACP hydro-lyase (EC 4.2.1.0), no gene assigned.
- NADPH + H+ + 9-methyl-trans-dec-2-enoyl-ACP => NADP + 9-methyl-decanoyl-ACP in the cytosol. 9-methyl-trans-dec-2-enoyl-ACP:NADP+ oxidoreductase (A-specific) (EC 1.3.1.0), no gene assigned.
- Malonyl-acyl-carrierprotein- + 9-methyl-decanoyl-ACP => CO2 + ACP + 11-methyl-3-oxo-dodecanoyl-ACP in the cytosol. 9-methyl-decanoyl-ACP:malonyl-[acyl-carrier-protein] C-acyltransferase (decarboxylating) (EC 2.3.1.0), no gene assigned.
- NADPH + H+ + 11-methyl-3-oxo-dodecanoyl-ACP => NADP + 11-methyl-3-hydroxy-dodecanoyl-ACP in the cytosol. 11-methyl-3-oxo-dodecanoyl-ACP:NADP+ oxidoreductase (EC 1.1.1.0), no gene assigned.
- 11-methyl-3-hydroxy-dodecanoyl-ACP => H2O + 11-methyl-trans-dodec-2-enoyl-ACP in the cytosol. 11-methyl-3-hydroxy-dodecanoyl-ACP hydro-lyase (EC 4.2.1.0), no gene assigned.
- NADPH + H+ + 11-methyl-trans-dodec-2-enoyl-ACP => NADP + 11-methyl-dodecanoyl-ACP in the cytosol. 11-methyl-trans-dodec-2-enoyl-ACP:NADP+ oxidoreductase (A-specific) (EC 1.3.1.0), no gene assigned.
- Malonyl-acyl-carrierprotein- + 11-methyl-dodecanoyl-ACP => CO2 + ACP + 13-methyl-3-oxo-tetra-decanoyl-ACP in the cytosol. 11-methyl-dodecanoyl-ACP:malonyl-[acyl-carrier-protein] C-acyltransferase (decarboxylating) (EC 2.3.1.0), no gene assigned.
- NADPH + H+ + 13-methyl-3-oxo-tetra-decanoyl-ACP => NADP + 13-methyl-3-hydroxy-tetra-decanoyl-ACP in the cytosol. 13-methyl-3-oxo-tetra-decanoyl-ACP:NADP+ oxidoreductase (EC 1.1.1.0), no gene assigned.
- 13-methyl-3-hydroxy-tetra-decanoyl-ACP => H2O + 13-methyl-trans-tetra-dec-2-enoyl-ACP in the cytosol. 13-methyl-3-hydroxy-tetra-decanoyl-ACP hydro-lyase (EC 4.2.1.0), no gene assigned.
- NADPH + H+ + 13-methyl-trans-tetra-dec-2-enoyl-ACP => NADP + 13-methyl-tetra-decanoyl-ACP in the cytosol. 13-methyl-trans-tetra-dec-2-enoyl-ACP:NADP+ oxidoreductase (A-specific) (EC 1.3.1.0), no gene assigned.
- Malonyl-acyl-carrierprotein- + 13-methyl-tetra-decanoyl-ACP => CO2 + ACP + 15-methyl-3-oxo-hexa-decanoyl-ACP in the cytosol. 13-methyl-tetra-decanoyl-ACP:malonyl-[acyl-carrier-protein] C-acyltransferase (decarboxylating) (EC 2.3.1.0), no gene assigned.
- NADPH + H+ + 15-methyl-3-oxo-hexa-decanoyl-ACP => NADP + 15-methyl-3-hydroxy-hexa-decanoyl-ACP in the cytosol. 15-methyl-3-oxo-hexa-decanoyl-ACP:NADP+ oxidoreductase (EC 1.1.1.0), no gene assigned.
- 15-methyl-3-hydroxy-hexa-decanoyl-ACP => H2O + 15-methyl-trans-hexa-dec-2-enoyl-ACP in the cytosol. 15-methyl-3-hydroxy-hexa-decanoyl-ACP hydro-lyase (EC 4.2.1.0), no gene assigned.
- NADPH + H+ + 15-methyl-trans-hexa-dec-2-enoyl-ACP => NADP + 15-methyl-hexa-decanoyl-ACP in the cytosol. 15-methyl-trans-hexa-dec-2-enoyl-ACP:NADP+ oxidoreductase (A-specific) (EC 1.3.1.0), no gene assigned.
- CoA + 2 H+ + 15-methyl-hexa-decanoyl-ACP => fa11coa + ACP in the cytosol. 15-methyl-hexa-decanoyl-ACP:[acyl-carrier-protein] transferase (EC 2.3.1.0), no gene assigned.
- Malonyl-acyl-carrierprotein- + 12-methyl-tetra-decanoyl-ACP => CO2 + ACP + 14-methyl-3-oxo-hexa-decanoyl-ACP in the cytosol. 12-methyl-tetra-decanoyl-ACP:malonyl-[acyl-carrier-protein] C-acyltransferase (decarboxylating) (EC 2.3.1.0), no gene assigned.
- NADPH + H+ + 14-methyl-3-oxo-hexa-decanoyl-ACP => NADP + 14-methyl-3-hydroxy-hexa-decanoyl-ACP in the cytosol. 14-methyl-3-oxo-hexa-decanoyl-ACP:NADP+ oxidoreductase (EC 1.1.1.0), no gene assigned.
- 14-methyl-3-hydroxy-hexa-decanoyl-ACP => H2O + 14-methyl-trans-hexa-dec-2-enoyl-ACP in the cytosol. 14-methyl-3-hydroxy-hexa-decanoyl-ACP hydro-lyase (EC 4.2.1.0), no gene assigned.
- NADPH + H+ + 14-methyl-trans-hexa-dec-2-enoyl-ACP => NADP + 14-methyl-hexa-decanoyl-ACP in the cytosol. 14-methyl-trans-hexa-dec-2-enoyl-ACP:NADP+ oxidoreductase (A-specific) (EC 1.3.1.0), no gene assigned.
- CoA + 2 H+ + 14-methyl-hexa-decanoyl-ACP => fa12coa + ACP in the cytosol. 14-methyl-hexa-decanoyl-ACP:[acyl-carrier-protein] transferase (EC 2.3.1.0), no gene assigned.
- Malonyl-acyl-carrierprotein- + 4-methyl-hexanoyl-ACP => CO2 + ACP + 6-methyl-3-oxo-octanoyl-ACP in the cytosol. 4-methyl-hexanoyl-ACP:malonyl-[acyl-carrier-protein] C-acyltransferase (decarboxylating) (EC 2.3.1.0), no gene assigned.
- NADPH + H+ + 6-methyl-3-oxo-octanoyl-ACP => NADP + 6-methyl-3-hydroxy-octanoyl-ACP in the cytosol. 6-methyl-3-oxo-octanoyl-ACP:NADP+ oxidoreductase (EC 1.1.1.0), no gene assigned.
- 6-methyl-3-hydroxy-octanoyl-ACP => H2O + 6-methyl-trans-oct-2-enoyl-ACP in the cytosol. 6-methyl-3-hydroxy-octanoyl-ACP hydro-lyase (EC 4.2.1.0), no gene assigned.
- NADPH + H+ + 6-methyl-trans-oct-2-enoyl-ACP => NADP + 6-methyl-octanoyl-ACP in the cytosol. 6-methyl-trans-oct-2-enoyl-ACP:NADP+ oxidoreductase (A-specific) (EC 1.3.1.0), no gene assigned.
- Malonyl-acyl-carrierprotein- + 6-methyl-octanoyl-ACP => CO2 + ACP + 8-methyl-3-oxo-decanoyl-ACP in the cytosol. 6-methyl-octanoyl-ACP:malonyl-[acyl-carrier-protein] C-acyltransferase (decarboxylating) (EC 2.3.1.0), no gene assigned.
- NADPH + H+ + 8-methyl-3-oxo-decanoyl-ACP => NADP + 8-methyl-3-hydroxy-decanoyl-ACP in the cytosol. 8-methyl-3-oxo-decanoyl-ACP:NADP+ oxidoreductase (EC 1.1.1.0), no gene assigned.
- 8-methyl-3-hydroxy-decanoyl-ACP => H2O + 8-methyl-trans-dec-2-enoyl-ACP in the cytosol. 8-methyl-3-hydroxy-decanoyl-ACP hydro-lyase (EC 4.2.1.0), no gene assigned.
- NADPH + H+ + 8-methyl-trans-dec-2-enoyl-ACP => NADP + 8-methyl-decanoyl-ACP in the cytosol. 8-methyl-trans-dec-2-enoyl-ACP:NADP+ oxidoreductase (A-specific) (EC 1.3.1.0), no gene assigned.
- Malonyl-acyl-carrierprotein- + 8-methyl-decanoyl-ACP => CO2 + ACP + 10-methyl-3-oxo-dodecanoyl-ACP in the cytosol. 8-methyl-decanoyl-ACP:malonyl-[acyl-carrier-protein] C-acyltransferase (decarboxylating) (EC 2.3.1.0), no gene assigned.
- NADPH + H+ + 10-methyl-3-oxo-dodecanoyl-ACP => NADP + 10-methyl-3-hydroxy-dodecanoyl-ACP in the cytosol. 10-methyl-3-oxo-dodecanoyl-ACP:NADP+ oxidoreductase (EC 1.1.1.0), no gene assigned.
- 10-methyl-3-hydroxy-dodecanoyl-ACP => H2O + 10-methyl-trans-dodec-2-enoyl-ACP in the cytosol. 10-methyl-3-hydroxy-dodecanoyl-ACP hydro-lyase (EC 4.2.1.0), no gene assigned.
- NADPH + H+ + 10-methyl-trans-dodec-2-enoyl-ACP => NADP + 10-methyl-dodecanoyl-ACP in the cytosol. 10-methyl-trans-dodec-2-enoyl-ACP:NADP+ oxidoreductase (A-specific) (EC 1.3.1.0), no gene assigned.
- Malonyl-acyl-carrierprotein- + 10-methyl-dodecanoyl-ACP => CO2 + ACP + 12-methyl-3-oxo-tetra-decanoyl-ACP in the cytosol. 10-methyl-dodecanoyl-ACP:malonyl-[acyl-carrier-protein] C-acyltransferase (decarboxylating) (EC 2.3.1.0), no gene assigned.
- NADPH + H+ + 12-methyl-3-oxo-tetra-decanoyl-ACP => NADP + 12-methyl-3-hydroxy-tetra-decanoyl-ACP in the cytosol. 12-methyl-3-oxo-tetra-decanoyl-ACP:NADP+ oxidoreductase (EC 1.1.1.0), no gene assigned.
- 12-methyl-3-hydroxy-tetra-decanoyl-ACP => H2O + 12-methyl-trans-tetra-dec-2-enoyl-ACP in the cytosol. 12-methyl-3-hydroxy-tetra-decanoyl-ACP hydro-lyase (EC 4.2.1.0), no gene assigned.
- NADPH + H+ + 12-methyl-trans-tetra-dec-2-enoyl-ACP => NADP + 12-methyl-tetra-decanoyl-ACP in the cytosol. 12-methyl-trans-tetra-dec-2-enoyl-ACP:NADP+ oxidoreductase (A-specific) (EC 1.3.1.0), no gene assigned.
- NADPH + H+ + 4-methyl-3-oxo-hexanoyl-ACP => NADP + 4-methyl-3-hydroxy-hexanoyl-ACP in the cytosol. 4-methyl-3-oxo-hexanoyl-ACP:NADP+ oxidoreductase (EC 1.1.1.0), no gene assigned.
- 4-methyl-3-hydroxy-hexanoyl-ACP => H2O + 4-methyl-trans-hex-2-enoyl-ACP in the cytosol. 4-methyl-3-hydroxy-hexanoyl-ACP hydro-lyase (EC 4.2.1.0), no gene assigned.
- NADPH + H+ + 4-methyl-trans-hex-2-enoyl-ACP => NADP + 4-methyl-hexanoyl-ACP in the cytosol. 4-methyl-trans-hex-2-enoyl-ACP:NADP+ oxidoreductase (A-specific) (EC 1.3.1.0), no gene assigned.
- UDP-glucose + 1,2-Dianteisoheptadecanoyl-sn-glycerol => UDP + Monoglucosyl-1,2 dianteisoheptadecanoylglycerol in the cytosol. anteisoheptadecanoyl-UDP-glucosyltransferase (monoglucosyl), no gene assigned.
- UDP-glucose + Monoglucosyl-1,2 dianteisoheptadecanoylglycerol => UDP + Diglucosyl-1,2 dianteisoheptadecanoylglycerol in the cytosol. anteisoheptadecanoyl-UDP-glucosyltransferase (diglucosyl), no gene assigned.
- 24 CDPglycerol + Diglucosyl-1,2 dianteisoheptadecanoylglycerol <=> 24 CMP + 24 H+ + Anteisoheptadecanoyllipoteichoic acid (n=24), linked, unsubstituted in the cytosol. anteisoheptadecanoyl-lipoteichoic acid synthesis (n=24), linked, unsubstituted (EC 2.7.8.12), encoded by 1423753_._3_._peg_._1745 or 1423753_._3_._peg_._1875.
- 24 UDP-glucose + Anteisoheptadecanoyllipoteichoic acid (n=24), linked, unsubstituted <=> 24 UDP + Anteisoheptadecanoyllipoteichoic acid (n=24), linked, glucose substituted in the cytosol. anteisoheptadecanoyl-lipoteichoic acid synthesis (n=24), linked, glucose substituted (EC 2.4.1.52), encoded by 1423753_._3_._peg_._178 or 1423753_._3_._peg_._179 or 1423753_._3_._peg_._180 or 1423753_._3_._peg_._369.
- 24 ATP + 24 D-Alanine + Anteisoheptadecanoyllipoteichoic acid (n=24), linked, unsubstituted => 24 PPi + 24 AMP + 48 H+ + Anteisoheptadecanoyllipoteichoic acid (n=24), linked, D-alanine substituted in the cytosol. anteisoheptadecanoyl-lipoteichoic acid synthesis (n=24), unlinked, D-alanine substituted, encoded by 1423753_._3_._peg_._1781.
- 24 UDP-N-acetylglucosamine + Anteisoheptadecanoyllipoteichoic acid (n=24), linked, unsubstituted => 24 UDP + Anteisoheptadecanoyllipoteichoic acid (n=24), linked, N-acetyl-D-glucosamine in the cytosol. anteisoheptadecanoyl-lipoteichoic acid synthesis (n=24), linked, N-acetylglucosamine substituted (EC 2.7.8.-), no gene assigned.
- UDP-glucose + 1,2-Diacyl-sn-glycerol dioctadecanoyl => UDP + Monoglucosyl-1,2 distearoylglycerol in the cytosol. stearoyl-UDP-glucosyltransferase (monoglucosyl), no gene assigned.
- UDP-glucose + Monoglucosyl-1,2 distearoylglycerol => UDP + Diglucosyl-1,2 distearoylglycerol in the cytosol. stearoyl-UDP-glucosyltransferase (diglucosyl), no gene assigned.
- 24 CDPglycerol + Diglucosyl-1,2 distearoylglycerol <=> 24 CMP + 24 H+ + Stearoyllipoteichoic acid (n=24), linked, unsubstituted in the cytosol. stearoyl-lipoteichoic acid synthesis (n=24), linked, unsubstituted (EC 2.7.8.12), encoded by 1423753_._3_._peg_._1745 or 1423753_._3_._peg_._1875.
- 24 UDP-glucose + Stearoyllipoteichoic acid (n=24), linked, unsubstituted <=> 24 UDP + Stearoyllipoteichoic acid (n=24), linked, glucose substituted in the cytosol. stearoyl-lipoteichoic acid synthesis (n=24), linked, glucose substituted (EC 2.4.1.52), encoded by 1423753_._3_._peg_._178 or 1423753_._3_._peg_._179 or 1423753_._3_._peg_._180 or 1423753_._3_._peg_._369.
- 24 ATP + 24 D-Alanine + Stearoyllipoteichoic acid (n=24), linked, unsubstituted => 24 PPi + 24 AMP + 48 H+ + Stearoyllipoteichoic acid (n=24), linked, D-alanine substituted in the cytosol. stearoyl-lipoteichoic acid synthesis (n=24), unlinked, D-alanine substituted, encoded by 1423753_._3_._peg_._1781.
- 24 UDP-N-acetylglucosamine + Stearoyllipoteichoic acid (n=24), linked, unsubstituted => 24 UDP + Stearoyllipoteichoic acid (n=24), linked, N-acetyl-D-glucosamine in the cytosol. stearoyl-lipoteichoic acid synthesis (n=24), linked, N-acetylglucosamine substituted (EC 2.7.8.-), no gene assigned.
- H2O + Adenosine 3-5-bisphosphate => Phosphate + AMP in the cytosol. Adenosine 3',5'-bisphosphate 3'-phosphohydrolase (EC 3.1.3.7), no gene assigned.
- UDP-glucose + 1,2-Diisoheptadecanoyl-sn-glycerol => UDP + Monoglucosyl-1,2 diisoheptadecanoylglycerol in the cytosol. isoheptadecanoyl-UDP-glucosyltransferase (monoglucosyl), no gene assigned.
- UDP-glucose + Monoglucosyl-1,2 diisoheptadecanoylglycerol => UDP + Diglucosyl-1,2 diisoheptadecanoylglycerol in the cytosol. isoheptadecanoyl-UDP-glucosyltransferase (diglucosyl), no gene assigned.
- 24 CDPglycerol + Diglucosyl-1,2 diisoheptadecanoylglycerol <=> 24 CMP + 24 H+ + Isoheptadecanoyllipoteichoic acid (n=24), linked, unsubstituted in the cytosol. isoheptadecanoyl-lipoteichoic acid synthesis (n=24), linked, unsubstituted (EC 2.7.8.12), encoded by 1423753_._3_._peg_._1745 or 1423753_._3_._peg_._1875.
- 24 UDP-glucose + Isoheptadecanoyllipoteichoic acid (n=24), linked, unsubstituted <=> 24 UDP + Isoheptadecanoyllipoteichoic acid (n=24), linked, glucose substituted in the cytosol. isoheptadecanoyl-lipoteichoic acid synthesis (n=24), linked, glucose substituted (EC 2.4.1.52), encoded by 1423753_._3_._peg_._178 or 1423753_._3_._peg_._179 or 1423753_._3_._peg_._180 or 1423753_._3_._peg_._369.
- 24 ATP + 24 D-Alanine + Isoheptadecanoyllipoteichoic acid (n=24), linked, unsubstituted => 24 PPi + 24 AMP + 48 H+ + Isoheptadecanoyllipoteichoic acid (n=24), linked, D-alanine substituted in the cytosol. isoheptadecanoyl-lipoteichoic acid synthesis (n=24), unlinked, D-alanine substituted, encoded by 1423753_._3_._peg_._1781.
- 24 UDP-N-acetylglucosamine + Isoheptadecanoyllipoteichoic acid (n=24), linked, unsubstituted => 24 UDP + Isoheptadecanoyllipoteichoic acid (n=24), linked, N-acetyl-D-glucosamine in the cytosol. isoheptadecanoyl-lipoteichoic acid synthesis (n=24), linked, N-acetylglucosamine substituted (EC 2.7.8.-), no gene assigned.
- O2 + 2-Octaprenyl-6-methoxyphenol => H2O + 2-Octaprenyl-6-methoxy-1,4-benzoquinone in the cytosol. 2-octaprenyl-6-methoxyphenol hydroxylase, no gene assigned.
- 2 O2 + H2S => Sulfate + H+ in the cytosol. Hydrogen sulfide oxidation, no gene assigned.
- H2O + 30 UDP-glucose + 30 UDP-N-acetyl-D-galactosamine => 30 UDP + 30 H+ + 30 UMP + tcam in the cytosol. TECA4S, no gene assigned.
- S-Adenosyl-L-methionine + Phospholipid olefinic fatty acid <=> S-Adenosyl-homocysteine + H+ + Phospholipid methylene fatty acid in the cytosol. S-Adenosyl-L-methionine:unsaturated-phospholipid methyltransferase (methenylating) (EC 2.1.1.16), encoded by 1423753_._3_._peg_._1379.
- S-Adenosyl-homocysteine + H+ + Menaquinone 7 => S-Adenosyl-L-methionine + 2dmmq7 in the cytosol. S-adenosylmethione:2-demthylmenaquinone methyltransferase (menaquinone 7), no gene assigned.
- NADH + CO2 + PPi + H+ + 2dmmq7 => NAD + 1-4-Dihydroxy-2-naphthoate + all-trans-Heptaprenyl diphosphate in the cytosol. 1,4-dihydroxy-2-naphthoate octaprenyltransferase, no gene assigned.